Organism: Manihot esculenta
Source: MapMan bin assignment (MapMan store resource 540)

Genes assigned to this bin (5):
- LOC110625923
- LOC110624329 (legumin B)
- LOC110625759
- LOC110624082 (legumin type B)
- LOC110626927 (glutelin type-A 1)

MapMan bin: Protein homeostasis > protein storage > seed storage protein activities > 11S globulin family > globulin seed storage protein
Identifier: 19.5.1.3.2
Parent bin: Protein homeostasis > protein storage > seed storage protein activities > 11S globulin family
